Organism: Photobacterium carnosum. Proteins placed by automatic annotation (unreviewed entries).

Sub-pathway: acetyl-CoA from acetate
Step 1 of 2: acetate kinase (EC 2.7.2.1). Genes: ackA (CIK00_13420, A0A2N4UQL5), ackA (CIK00_13065, A0A2N4UQV2)
  acetate + ATP = acetyl phosphate + ADP [RHEA:11352]
Step 2 of 2: phosphate acetyltransferase (EC 2.3.1.8). Genes: CIK00_13060 (A0A2N4UQV3)
  acetyl-CoA + phosphate = acetyl phosphate + CoA [RHEA:19521]

Pathway: acetyl-CoA biosynthesis (metabolic intermediate biosynthesis) in Photobacterium carnosum.
